A KEGG organism pathway
Organism: Stomatobaculum sp. F0698 (Prokaryotes > Bacteria > Clostridia > Stomatobaculum)
The steps and any description are KEGG's general ones. This genome's genes are matched to them by orthology.

Reaction sequence 1 (genes listed for only part of it):
1. D-Glucose 1-phosphate => UDP-glucose. Reaction R00289. No gene is listed for this step.
2. UDP-glucose => Amylose. Reaction R00292. No gene is listed for this step.
3. From the substrate of step 1: D-Glucose 1-phosphate => ADP-glucose. ATP + D-Glucose 1-phosphate <=> Diphosphate + ADP-glucose (R00948, EC 2.7.7.27). Catalysed by glucose-1-phosphate adenylyltransferase: QU660_09495, glgD (QU660_09500).
4. ADP-glucose => Amylose. ADP-glucose + Amylose <=> ADP + Amylose (R02421, EC 2.4.1.21). Catalysed by starch synthase: glgA (QU660_06185).
5. Amylose <=> Starch (R02110, EC 2.4.1.18). Catalysed by 1,4-alpha-glucan branching enzyme: glgB (QU660_07940), glgB (QU660_09005).

Reaction sequence 2:
1. Starch => D-Glucose 1-phosphate. Starch + Orthophosphate <=> Amylose + D-Glucose 1-phosphate (R02111, EC 2.4.1.1). Catalysed by glycogen phosphorylase: QU660_06015, QU660_09165; 4-alpha-glucanotransferase: malQ (QU660_07935), malQ (QU660_09190).
2. D-Glucose 1-phosphate <=> D-Glucose 6-phosphate (R08639, EC 5.4.2.2). Catalysed by phosphoglucomutase: QU660_00185.

Further reactions:
  Starch => Maltodextrin. Starch + n H2O <=> (n+1) Maltodextrin (R11261, EC 3.2.1.68). Catalysed by isoamylase: QU660_09680.
  D-Glucose 1-phosphate => CDP-glucose. CTP + D-Glucose 1-phosphate <=> Diphosphate + CDP-glucose (R00956, EC 2.7.7.33). Catalysed by glucose-1-phosphate cytidylyltransferase: rfbF (QU660_01615).
  D-Glucose => D-Glucose 6-phosphate. ATP + D-Glucose <=> ADP + D-Glucose 6-phosphate (R00299, EC 2.7.1.2). Catalysed by glucokinase: QU660_08920.
  D-Glucose 6-phosphate <=> D-Fructose 6-phosphate (R00771, EC 5.3.1.9). Catalysed by glucose-6-phosphate isomerase: QU660_09640.
  Cellobiose => D-Glucose. Cellobiose + H2O <=> 2 D-Glucose (R00306, EC 3.2.1.21). Catalysed by beta-glucosidase: QU660_00615.
  Cellulose => Cellodextrin. Cellulose + H2O <=> Cellulose + Cellodextrin (R11307, EC 3.2.1.4). Catalysed by endoglucanase: QU660_05010.
  Cellodextrin => Cellobiose + D-Glucose. Cellodextrin + (n-2) H2O <=> (n-2) D-Glucose + Cellobiose (R02887, EC 3.2.1.21). Catalysed by beta-glucosidase: QU660_00615.
  Cellodextrin <=> Cellobiose (R11308, EC 3.2.1.4). Catalysed by endoglucanase: QU660_05010.
  Maltose => D-Glucose. Maltose + H2O <=> 2 D-Glucose (R00028, EC 3.2.1.20). Catalysed by alpha-glucosidase: QU660_00025.
  Maltose => Maltose 6'-phosphate. Protein N(pi)-phospho-L-histidine + Maltose <=> Protein histidine + Maltose 6'-phosphate (R04111, EC 2.7.1.208). Catalysed by maltose PTS system EIICB or EIICBA component: QU660_09180.
  Maltose 6'-phosphate => Maltose. Maltose 6'-phosphate + H2O <=> Maltose + Orthophosphate (R10486, EC 3.1.3.90). Catalysed by maltose 6'-phosphate phosphatase: QU660_09185.
  Maltose => D-Glucose + Amylose. Amylose + n D-Glucose <=> n Maltose (R05196, EC 2.4.1.25). Catalysed by 4-alpha-glucanotransferase: malQ.
  Sucrose => D-Glucose + D-Fructose. Sucrose + H2O <=> D-Fructose + D-Glucose (R00801, EC 3.2.1.20). Catalysed by alpha-glucosidase: QU660_00025.
  D-Fructose => D-Fructose 6-phosphate. ATP + D-Fructose <=> ADP + D-Fructose 6-phosphate (R00760, EC 2.7.1.4). Catalysed by fructokinase: QU660_01655.
  Sucrose => Sucrose 6-phosphate. Sucrose + Protein N(pi)-phospho-L-histidine <=> Sucrose 6-phosphate + Protein histidine (R00811, EC 2.7.1.211). Catalysed by sucrose PTS system EIIBCA or EIIBC component: QU660_06345.
  beta-D-Glucoside => D-Glucose. beta-D-Glucoside + H2O <=> D-Glucose + ROH (R03527, EC 3.2.1.21). Catalysed by beta-glucosidase: QU660_00615.

Name of this pathway: Starch and sucrose metabolism - Stomatobaculum sp. F0698
KEGG pathway stom00500
Class: Metabolism > Carbohydrate metabolism

Modules complete in this genome:
  Glycogen biosynthesis, glucose-1P => glycogen/starch (M00854)
